Organism: Digitaria exilis
Source: MapMan bin assignment (PLAZA 5.0)

Genes assigned to this bin (10):
Dexi1A01G0026870, Dexi1B01G0025720, Dexi2A01G0014410, Dexi2B01G0013410, Dexi4A01G0010040, Dexi4A01G0012940, Dexi4B01G0010390, Dexi6A01G0011550, Dexi6B01G0009630, DexiUA01G0023150

MapMan bin: Cellular respiration > glycolysis > cytosolic glycolysis > phosphofructokinase activities > pyrophosphate-dependent phosphofructokinase
Identifier: 2.1.1.1.2
Parent bin: Cellular respiration > glycolysis > cytosolic glycolysis > phosphofructokinase activities
